Protein homeostasis > ubiquitin-proteasome system > ubiquitin-fold protein conjugation > Cullin-based ubiquitylation complexes > SKP1-CUL1-FBX (SCF) E3 ubiquitin ligase complexes > F-BOX substrate adaptor activities > substrate adaptor (FBX)
Setaria italica, MapMan bin assignment (PLAZA 5.0)

Identifier: 19.2.2.8.1.4.3
Parent bin: Protein homeostasis > ubiquitin-proteasome system > ubiquitin-fold protein conjugation > Cullin-based ubiquitylation complexes > SKP1-CUL1-FBX (SCF) E3 ubiquitin ligase complexes > F-BOX substrate adaptor activities

Genes assigned to this bin (39):
- Seita.1G012100
- Seita.1G116800
- Seita.1G326400
- Seita.2G143200
- Seita.2G227900
- Seita.2G352600
- Seita.2G419300
- Seita.3G031100
- Seita.3G101900
- Seita.3G171700
- Seita.3G183800
- Seita.3G197100
- Seita.3G236100
- Seita.3G269700
- Seita.3G379200
- Seita.4G061100
- Seita.4G275300
- Seita.5G038400
- Seita.5G251400
- Seita.5G332700
- Seita.5G353200
- Seita.5G355600
- Seita.5G389600
- Seita.5G403700
- Seita.6G017700
- Seita.6G100100
- Seita.6G179500
- Seita.6G198800
- Seita.7G099900
- Seita.7G116200
- Seita.7G159200
- Seita.8G102100
- Seita.9G163200
- Seita.9G243100
- Seita.9G361700
- Seita.9G422000
- Seita.9G482400
- Seita.9G507400
- Seita.9G549500
